Organism: Streptococcus ictaluri 707-05. Proteins placed by automatic annotation (unreviewed entries).

Sub-pathway: chorismate from D-erythrose 4-phosphate and phosphoenolpyruvate
Step 2 of 7: 3-dehydroquinate synthase (EC 4.2.3.4). Genes: aroB (STRIC_0327, G5K150)
  7-phospho-2-dehydro-3-deoxy-D-arabino-heptonate = 3-dehydroquinate + phosphate [RHEA:21968]
Step 3 of 7: 3-dehydroquinate dehydratase (EC 4.2.1.10). Genes: aroD (STRIC_1466, G5K3U4)
  3-dehydroquinate = 3-dehydroshikimate + H2O [RHEA:21096]
Step 4 of 7: shikimate dehydrogenase (NADP(+)) (EC 1.1.1.25). Genes: aroE (STRIC_0340, G5K163)
  shikimate + NADP(+) = 3-dehydroshikimate + NADPH + H(+) [RHEA:17737]
Step 5 of 7: shikimate kinase (EC 2.7.1.71). Genes: aroK (STRIC_0533, G5K646)
  shikimate + ATP = 3-phosphoshikimate + ADP + H(+) [RHEA:13121]
Step 6 of 7: 3-phosphoshikimate 1-carboxyvinyltransferase (EC 2.5.1.19). Genes: aroA (STRIC_0532, G5K645)
  3-phosphoshikimate + phosphoenolpyruvate = 5-O-(1-carboxyvinyl)-3-phosphoshikimate + phosphate [RHEA:21256]
Step 7 of 7: chorismate synthase (EC 4.2.3.5). Genes: aroC (STRIC_1465, G5K3U3)
  5-O-(1-carboxyvinyl)-3-phosphoshikimate = chorismate + phosphate [RHEA:21020]

Pathway: chorismate biosynthesis (metabolic intermediate biosynthesis) in Streptococcus ictaluri 707-05.
